Organism: Celeribacter baekdonensis B30. Proteins placed by automatic annotation (unreviewed entries).

Member: ethanolamine ammonia-lyase (EC 4.3.1.7). Genes: eutC (B30_08208, K2J925), eutB (B30_08203, K2JA95), eutC (B30_03807, K2JS29), eutB (B30_03812, K2K720)
  ethanolamine = acetaldehyde + NH4(+) [RHEA:15313]

Pathway: ethanolamine degradation (amine and polyamine degradation) in Celeribacter baekdonensis B30.
